Organism: Candidatus Nitrosomarinus catalinensis. Proteins placed by automatic annotation (unreviewed entries).

Sub-pathway: chorismate from D-erythrose 4-phosphate and phosphoenolpyruvate
Step 3 of 7: 3-dehydroquinate dehydratase (EC 4.2.1.10). Genes: aroD (NMSP_1120, A0A2Z2HQN7)
  3-dehydroquinate = 3-dehydroshikimate + H2O [RHEA:21096]
Step 4 of 7: shikimate dehydrogenase (NADP(+)) (EC 1.1.1.25). Genes: aroE (NMSP_1121, A0A2Z2HMS3)
  shikimate + NADP(+) = 3-dehydroshikimate + NADPH + H(+) [RHEA:17737]
Step 5 of 7: shikimate kinase (EC 2.7.1.71). Genes: aroK (NMSP_1122, A0A2Z2HL75)
  shikimate + ATP = 3-phosphoshikimate + ADP + H(+) [RHEA:13121]
Step 6 of 7: 3-phosphoshikimate 1-carboxyvinyltransferase (EC 2.5.1.19). Genes: aroA (NMSP_1123, A0A2Z2HPT0)
  3-phosphoshikimate + phosphoenolpyruvate = 5-O-(1-carboxyvinyl)-3-phosphoshikimate + phosphate [RHEA:21256]
Step 7 of 7: chorismate synthase (EC 4.2.3.5). Genes: aroC (NMSP_1124, A0A2Z2HV12)
  5-O-(1-carboxyvinyl)-3-phosphoshikimate = chorismate + phosphate [RHEA:21020]

Pathway: chorismate biosynthesis (metabolic intermediate biosynthesis) in Candidatus Nitrosomarinus catalinensis.
